One subsystem of AGORA2 Lactobacillus crispatus FB077 07, a genome-scale metabolic model of Lactobacillus crispatus FB077 07, version 2.01: 3 reactions and 4 genes.
Reactions are grouped by the subsystem they have in other AGORA2 strains.

1. Digalacturonate hydrolase
   Digalacturonate + H2O <=> 2 D-Galacturonate  (cytoplasm)
   Genes: WP_005729145.1 or HMPREF9249_RS00980

2. sucrose hydrolyzing enzyme, EC 3.2.1.26
   H2O + Sucrose => D-Fructose + D-glucose  (cytoplasm)
   Genes: HMPREF9249_RS03655

3. Vicianin hydrolase
   Benzaldehyde cyanohydrin + Vicianose <=> H2O + (R)-Vicianin  (cytoplasm)
   Genes: HMPREF9249_RS12495

Genes: WP_005729145.1, HMPREF9249_RS00980, HMPREF9249_RS03655, HMPREF9249_RS12495

Subsystem: Plant polysaccharide degradation